# Toluene degradation - Pseudomonas benzenivorans
KEGG pathway pbez00623
Organism: Pseudomonas benzenivorans (Prokaryotes > Bacteria > other Gammaproteobacteria > Pseudomonas)
Derived from the reference map by orthology, which does not show that the pathway is active here.
Only part of this genome's gene assignments is listed here.
Class: Metabolism > Xenobiotics biodegradation and metabolism

## Reactions
- 4-Methylcatechol => 3-Methyl-cis,cis-hexadienedioate. 4-Methylcatechol + Oxygen <=> 3-Methyl-cis,cis-hexadienedioate (R05299, EC 1.13.11.1). Catalysed by catechol 1,2-dioxygenase: SBP02_06900.
